ceramide degradation

Organism: Arabidopsis lyrata
Source: AlyrataCyc enzyme list, placed on PMN pathways by enzyme name (computationally predicted pathway/genome database)

Steps:
1. a ceramide + H2O => a sphingoid base + a fatty acid (EC 3.5.1.23; RXN-11375)
   no enzyme is linked to this step in the database
2. a sphingoid base + ATP => a sphingoid 1-phosphate + ADP + H+ (EC 2.7.1.91; RXN-11376)
   enzyme: sphingoid base kinase, encoded by AL7G32480, AL7G32490
3. a sphingoid 1-phosphate => O-phosphoethanolamine + an aldehyde (RXN-11377)
   no enzyme is linked to this step in the database

Genes (2): AL7G32480, AL7G32490

Identifier: PWY-6483
Pathway class: Fatty Acid and Lipid Degradation
Evidence in the reference record: computational

Summary (from the reference record of this pathway):
General Background Sphingolipids are ubiquitous cell components present in eukaryotes and bacteria. A sphingolipid molecule is typically composed of a long-chain base (LCB, also known as sphingoid base), an amide linked fatty acyl chain, and a polar head. Ceramides (without a polar head group), glycosylceramides, and glycosylinositolphosphoceramides (GIPCs) are the predominant plant sphingolipids. Sphingomyelin, with phosphocholine as the polar head group, is the major sphingolipid in animals. Yeast contains predominantly inositolphosphoceramides (reviewed in [PMID 20028469]. Some physiological roles of sphingolipids have been determined. Ceramides have been well known as inducers of programmed cell death in animal cells, and the same role was evidenced in plants (reviewed in [PMID 20028469]). In plants, GIPCs are involved in maintaining Golgi and ER integrity, in symbiosis, and function as GPI anchors for proteins (reviewed in [PMID 20028469]). Glycosylsphingolipids play roles in increasing plasma membrane stability, reducing ion permeability and pathogenesis. They were also implicated in chilling and freezing tolerance, as well as drought tolerance in plants (reviewed in [PMID 20028469]). Free LCBs (sphingoids) and phosphorylated LCBs (LCB-Ps, sphingoid 1-phosphates) were implicated as mediators of cellular responses. Like ceramides, LCBs were shown to promote programmed cell death in mammalian and plant cells. LCB-Ps were shown to be signaling intermediates in various cellular responses such as proliferation, differentiation, and cytoskeleton organization (reviewed in [PMID 20028469]). About This Pathway Ceramides are degraded by ceramidases. Ceramidases hydrolyze the N-acyl linkage between the long chain bases and the fatty acyl moieties. Ceramidases have been well characterized from human, yeast and a number of other organisms. The only characterized plant ceramidase is a rice ceramidase which however did not act with any of the predominant plant ceramides in vitro [PMID 18547394]. Expressing the rice ceramidase in a yeast mutant increased the yeast endogenous phytoceramide level, which indicated a reverse ceramidase activity of the rice enzyme. The in planta role of this plant ceramidase is unclear. Free long chain bases liberated from ceramides are further degraded into corresponding aldehydes and a phosphorylethanolamine via the intermediate long chain base 1-phosphates.
